Molybdopterin biosynthesis in Rubricella aquisinus

Class: Cofactor biosynthesis. Proteins placed by automatic annotation (unreviewed entries).

Member: molybdopterin synthase (EC 2.8.1.12). Genes: FHS89_002955 (A0A840WQC9)
  2 [molybdopterin-synthase sulfur-carrier protein]-C-terminal-Gly-aminoethanethioate + cyclic pyranopterin phosphate + H2O = molybdopterin + 2 [molybdopterin-synthase sulfur-carrier protein]-C-terminal Gly-Gly + 2 H(+) [RHEA:26333]
Member: molybdopterin molybdotransferase (EC 2.10.1.1). Genes: FHS89_000735 (A0A840WHY4)
  adenylyl-molybdopterin + molybdate = Mo-molybdopterin + AMP + H(+) [RHEA:35047]
Member: GTP 3',8-cyclase (EC 4.1.99.22). Genes: moaA (FHS89_001902, A0A840WQD2)
  GTP + AH2 + S-adenosyl-L-methionine = (8S)-3',8-cyclo-7,8-dihydroguanosine 5'-triphosphate + 5'-deoxyadenosine + L-methionine + A + H(+) [RHEA:49576]
Member: cyclic pyranopterin monophosphate synthase (EC 4.6.1.17). Genes: moaC (FHS89_000736, A0A840WU42)
  (8S)-3',8-cyclo-7,8-dihydroguanosine 5'-triphosphate = cyclic pyranopterin phosphate + diphosphate [RHEA:49580]
Other members. Genes: FHS89_000426 (A0A840WH34)
